Peptidyl-diphthamide biosynthesis in Encephalitozoon intestinalis ATCC 50506

Class: Protein modification. Proteins placed by automatic annotation (unreviewed entries).

Member: 2-(3-amino-3-carboxypropyl)histidine synthase (EC 2.5.1.108). Genes: Eint_070930 (E0S821)
  L-histidyl-[translation elongation factor 2] + S-adenosyl-L-methionine = 2-[(3S)-amino-3-carboxypropyl]-L-histidyl-[translation elongation factor 2] + S-methyl-5'-thioadenosine + H(+) [RHEA:36783]
Member: diphthine methyl ester synthase (EC 2.1.1.314). Genes: Eint_111320 (E0SA09)
  2-[(3S)-amino-3-carboxypropyl]-L-histidyl-[translation elongation factor 2] + 4 S-adenosyl-L-methionine = diphthine methyl ester-[translation elongation factor 2] + 4 S-adenosyl-L-homocysteine + 3 H(+) [RHEA:42652]
Member. Genes: Eint_090980 (E0S8W1)
  2 [3Fe-4S](0)-[protein] + 2 Fe(2+)-[Dph3] + NADH = 2 [4Fe-4S](1+)-[protein] + 2 [Dph3] + NAD(+) + H(+) [RHEA:71239]
  [3Fe-4S](1+)-[protein] + Fe(2+)-[Dph3] = [3Fe-4S](0)-[protein] + Fe(3+)-[Dph3] [RHEA:71235]
